A KEGG organism pathway
Organism: Sphingobium sp. TKS (Prokaryotes > Bacteria > Alphaproteobacteria > Sphingobium)
Genes are placed on KEGG's reference pathway by orthology. The organism may not use every step.

## Reactions
- 2-Hydroxy-2,4-pentadienoate => 4-Hydroxy-2-oxopentanoate. 2-Hydroxy-2,4-pentadienoate + H2O <=> 4-Hydroxy-2-oxopentanoate (R02601, EC 4.2.1.80). Catalysed by 2-keto-4-pentenoate hydratase: K426_04850, K426_12665, K426_15815.
- 4-Hydroxy-2-oxopentanoate => Pyruvate + Acetaldehyde. Acetaldehyde + Pyruvate <=> 4-Hydroxy-2-oxopentanoate (R00750, EC 4.1.3.39). Catalysed by 4-hydroxy 2-oxovalerate aldolase: K426_04860, K426_12675, K426_22939.
- Acetaldehyde => Acetyl-CoA. Acetaldehyde + CoA + NAD+ <=> Acetyl-CoA + NADH + H+ (R00228, EC 1.2.1.10). Catalysed by acetaldehyde dehydrogenase: K426_04855, K426_12670, K426_22934.
- 2-Hydroxymuconate <=> gamma-Oxalocrotonate (R03966, EC 5.3.2.6). Catalysed by 4-oxalocrotonate tautomerase: K426_03545, K426_15725.

The pathway described above: Dioxin degradation - Sphingobium sp. TKS
KEGG pathway spht00621
Class: Metabolism > Xenobiotics biodegradation and metabolism
